A KEGG organism pathway
Organism: Corynebacterium guangdongense (Prokaryotes > Bacteria > Actinomycetota > Corynebacterium)
Derived from the reference map by orthology, which does not show that the pathway is active here.

Genes
mfd (CGUA_04460): Transcription-repair-coupling factor [K03723; EC 5.6.2.4]
uvrA1 (CGUA_02210): UvrABC system protein A [K03701]
uvrA3 (CGUA_06200): UvrABC system protein A [K03701]
uvrB (CGUA_06170): UvrABC system protein B [K03702]
uvrC (CGUA_06980): UvrABC system protein C [K03703]
uvrD2 (CGUA_03510): ATP-dependent DNA helicase UvrD1 [K03657; EC 5.6.2.4]
uvrD3 (CGUA_03525): ATP-dependent DNA helicase UvrD2 [K03657; EC 5.6.2.4]
uvrD4 (CGUA_03995): ATP-dependent DNA helicase UvrD1 [K03657; EC 5.6.2.4]
polA (CGUA_06120): DNA polymerase I [K02335; EC 2.7.7.7]
ligA (CGUA_05660): DNA ligase [K01972; EC 6.5.1.2]
CGUA_03795: Type III restriction enzyme, res subunit [K10843; EC 5.6.2.4]

Name of this pathway: Nucleotide excision repair - Corynebacterium guangdongense
KEGG pathway cgf03420
Class: Genetic Information Processing > Replication and repair
